Biotin metabolism - Dehalobacter sp. CF
KEGG pathway dec00780
Organism: Dehalobacter sp. CF (Prokaryotes > Bacteria > Clostridia > Dehalobacter)
Projected from a reference pathway through KEGG orthologs, so not all of it need apply to this organism.
Class: Metabolism > Metabolism of cofactors and vitamins

[Pimeloyl-ACP biosynthesis, BioC-BioH pathway, malonyl-ACP => pimeloyl-ACP (module M00572, partly present)]
1. Malonyl-[acyl-carrier protein] => Malonyl-[acp] methyl ester. Reaction R09543. No gene is listed for this step.
2. Malonyl-[acp] methyl ester => 3-Ketoglutaryl-[acp] methyl ester. Malonyl-[acp] methyl ester + Malonyl-[acyl-carrier protein] <=> 3-Ketoglutaryl-[acp] methyl ester + CO2 + Acyl-carrier protein (R10115, EC 2.3.1.179). Catalysed by 3-oxoacyl-[acyl-carrier-protein] synthase II: DCF50_p1292, DCF50_p2720.
3. 3-Ketoglutaryl-[acp] methyl ester => 3-Hydroxyglutaryl-[acp] methyl ester. 3-Ketoglutaryl-[acp] methyl ester + NADPH + H+ <=> 3-Hydroxyglutaryl-[acp] methyl ester + NADP+ (R10116, EC 1.1.1.100). Catalysed by 3-oxoacyl-[acyl-carrier protein] reductase: DCF50_p2240, DCF50_p2721.
4. 3-Hydroxyglutaryl-[acp] methyl ester => Enoylglutaryl-[acp] methyl ester. 3-Hydroxyglutaryl-[acp] methyl ester <=> Enoylglutaryl-[acp] methyl ester + H2O (R10117, EC 4.2.1.59). Catalysed by 3-hydroxyacyl-[acyl-carrier-protein] dehydratase: DCF50_p2718.
5. Enoylglutaryl-[acp] methyl ester => Glutaryl-[acp] methyl ester. Reaction R10118. No gene is listed for this step.
6. Glutaryl-[acp] methyl ester => 3-Ketopimeloyl-[acp] methyl ester. Glutaryl-[acp] methyl ester + Malonyl-[acyl-carrier protein] <=> 3-Ketopimeloyl-[acp] methyl ester + CO2 + Acyl-carrier protein (R10119, EC 2.3.1.179). Catalysed by 3-oxoacyl-[acyl-carrier-protein] synthase II: DCF50_p1292, DCF50_p2720.
7. 3-Ketopimeloyl-[acp] methyl ester => 3-Hydroxypimeloyl-[acp] methyl ester. 3-Ketopimeloyl-[acp] methyl ester + NADPH + H+ <=> 3-Hydroxypimeloyl-[acp] methyl ester + NADP+ (R10120, EC 1.1.1.100). Catalysed by 3-oxoacyl-[acyl-carrier protein] reductase: DCF50_p2240, DCF50_p2721.
8. 3-Hydroxypimeloyl-[acp] methyl ester => Enoylpimeloyl-[acp] methyl ester. 3-Hydroxypimeloyl-[acp] methyl ester <=> Enoylpimeloyl-[acp] methyl ester + H2O (R10121, EC 4.2.1.59). Catalysed by 3-hydroxyacyl-[acyl-carrier-protein] dehydratase: DCF50_p2718.
9. Enoylpimeloyl-[acp] methyl ester => Pimeloyl-[acyl-carrier protein] methyl ester. Reaction R10122. No gene is listed for this step.
10. Pimeloyl-[acyl-carrier protein] methyl ester => Pimeloyl-[acyl-carrier protein]. Reaction R09725. No gene is listed for this step.

[Further reactions]
- Dethiobiotin => Biotin. Dethiobiotin + Sulfur donor + 2 S-Adenosyl-L-methionine + 2 e- + 2 H+ <=> Biotin + 2 L-Methionine + 2 5'-Deoxyadenosine (R01078, EC 2.8.1.6). Catalysed by biotin synthase: DCF50_p1786.
- Biotin => Biotinyl-5'-AMP. ATP + Biotin <=> Diphosphate + Biotinyl-5'-AMP (R01074, EC 6.3.4.15). Catalysed by BirA family transcriptional regulator, biotin operon repressor / biotin---[acetyl-CoA-carboxylase] ligase: DCF50_p2714.
- Biotinyl-5'-AMP => Holo-[carboxylase]. Biotinyl-5'-AMP + Apo-[carboxylase] <=> AMP + Holo-[carboxylase] (R05145, EC 6.3.4.15). Catalysed by BirA family transcriptional regulator, biotin operon repressor / biotin---[acetyl-CoA-carboxylase] ligase: DCF50_p2714.
